Riboflavin biosynthesis in Clostridium tepidiprofundi DSM 19306

Class: Cofactor biosynthesis. Proteins placed by automatic annotation (unreviewed entries).

Sub-pathway: 2-hydroxy-3-oxobutyl phosphate from D-ribulose 5-phosphate
Step 1 of 1: 3,4-dihydroxy-2-butanone-4-phosphate synthase (EC 4.1.99.12); GTP cyclohydrolase II (EC 3.5.4.25). Genes: ribBA (CLTEP_07180, A0A151B5V8)
  D-ribulose 5-phosphate = (2S)-2-hydroxy-3-oxobutyl phosphate + formate + H(+) [RHEA:18457]
  GTP + 4 H2O = 2,5-diamino-6-hydroxy-4-(5-phosphoribosylamino)-pyrimidine + formate + 2 phosphate + 3 H(+) [RHEA:23704]

Sub-pathway: 5-amino-6-(D-ribitylamino)uracil from GTP
Step 2 of 4: diaminohydroxyphosphoribosylaminopyrimidine deaminase (EC 3.5.4.26); 5-amino-6-(5-phosphoribosylamino)uracil reductase (EC 1.1.1.193). Genes: ribD (CLTEP_07160, A0A151B6D7)
  2,5-diamino-6-hydroxy-4-(5-phosphoribosylamino)-pyrimidine + H2O + H(+) = 5-amino-6-(5-phospho-D-ribosylamino)uracil + NH4(+) [RHEA:21868]
  5-amino-6-(5-phospho-D-ribitylamino)uracil + NADP(+) = 5-amino-6-(5-phospho-D-ribosylamino)uracil + NADPH + H(+) [RHEA:17845]

Sub-pathway: riboflavin from 2-hydroxy-3-oxobutyl phosphate and 5-amino-6-(D-ribitylamino)uracil
Step 1 of 2: 6,7-dimethyl-8-ribityllumazine synthase (EC 2.5.1.78). Genes: ribH (CLTEP_07190, A0A151B5W9)
  (2S)-2-hydroxy-3-oxobutyl phosphate + 5-amino-6-(D-ribitylamino)uracil = 6,7-dimethyl-8-(1-D-ribityl)lumazine + phosphate + 2 H2O + H(+) [RHEA:26152]
